Two-component system - Flavobacterium johnsoniae UW101
KEGG pathway fjo02020
Organism: Flavobacterium johnsoniae UW101 (Prokaryotes > Bacteria > Bacteroidota > Flavobacterium)
The steps and any description are KEGG's general ones. This genome's genes are matched to them by orthology.
Class: Environmental Information Processing > Signal transduction

Interactions and regulation (reference wiring, genes placed by orthology):
* Key: -> activation, -| inhibition, => induced expression, =| repressed expression, --- binding, -+- dissociation, ..> indirect effect, -/- lost interaction, ... state change.
* Orthophosphate is linked to Fjoh_0543 [phoR]/Fjoh_3461 [phoR]/Fjoh_4969 [phoR] (relation type not given)
* Fjoh_0543 [phoR]/Fjoh_3461 [phoR]/Fjoh_4969 [phoR] -> Fjoh_0544 [phoB1] (phosphorylation)
* Fjoh_0544 [phoB1] => Fjoh_3187 [ALP]/Fjoh_3249 [ALP]
* Fjoh_3918 [cusR] => Fjoh_3070 [cusC]; Fjoh_3071 [cusB]/Fjoh_3072 [cusB]
* Potassium cation -> Fjoh_1971 [kdpD]

Genes:
* Fjoh_0543: integral membrane sensor signal transduction histidine kinase [K07636; EC 2.7.13.3]
* Fjoh_3461: integral membrane sensor signal transduction histidine kinase [K07636; EC 2.7.13.3]
* Fjoh_4969: integral membrane sensor signal transduction histidine kinase [K07636; EC 2.7.13.3]
* Fjoh_0544: two component transcriptional regulator, winged helix family [K07658]
* Fjoh_3187: Alkaline phosphatase [K01077; EC 3.1.3.1]
* Fjoh_3249: Alkaline phosphatase [K01077; EC 3.1.3.1]
* Fjoh_1631: Acid phosphatase [K09474; EC 3.1.3.2]
* Fjoh_3918: two component transcriptional regulator, winged helix family [K07665]
* Fjoh_3070: Outer membrane protein-like protein [K07796]
* Fjoh_3071: hypothetical lipoprotein [K07798]
* Fjoh_3072: hypothetical lipoprotein, efflux transporter, RND family, MFP subunit [K07798]
* Fjoh_1971: Osmosensitive K+ channel His kinase sensor [K07646; EC 2.7.13.3]
* Fjoh_1975: potassium-transporting ATPase, A subunit [K01546]
* Fjoh_1974: K+-transporting ATPase, B subunit [K01547; EC 7.2.2.6]
* Fjoh_1973: Potassium-transporting ATPase [K01548]
* Fjoh_4907: cytochrome oxidase assembly [K02259; EC 1.17.99.9]
* Fjoh_0005: chromosomal replication initiator protein DnaA [K02313]
* Fjoh_3190: protein of unknown function DUF470 [K14205; EC 2.3.2.3]
* Fjoh_4601: Peptidase family M15D-like protein [K08641; EC 3.4.13.22]
* Fjoh_3924: response regulator receiver protein [K18987]
* Fjoh_1592: integral membrane sensor signal transduction histidine kinase [K13532; EC 2.7.13.3]
* Fjoh_4628: two component transcriptional regulator, LuxR family [K07684]
* Fjoh_4846: response regulator receiver protein [K07687]
* Fjoh_4738: histidine kinase [K07778; EC 2.7.13.3]
* Fjoh_2344: Glutamate--ammonia ligase [K01915; EC 6.3.1.2]
* Fjoh_2345: glutamine synthetase, catalytic region [K01915; EC 6.3.1.2]
* Fjoh_0638: two component, sigma54 specific, transcriptional regulator, Fis family [K07713]
* Fjoh_3321: 3-ketoacyl-CoA thiolase [K00626; EC 2.3.1.9]
* Fjoh_4612: acetyl-CoA acetyltransferase [K00626; EC 2.3.1.9]
* Fjoh_4523: sodium:dicarboxylate symporter [K11103]
* Fjoh_0584: RNA polymerase, sigma 54 subunit, RpoN [K03092]
* Fjoh_3906: hydrogenase (NiFe) small subunit HydA [K06282; EC 1.12.99.6]
* Fjoh_3907: nickel-dependent hydrogenase, large subunit [K06281; EC 1.12.99.6]
* Fjoh_3908: Ni/Fe-hydrogenase, b-type cytochrome subunit [K03620]
* Fjoh_3352: CheR glutamate methyltransferase-like protein [K00575; EC 2.1.1.80]
* Fjoh_3351: CheB methylesterase-like protein [K03412; EC 3.1.1.61, 3.5.1.44]
* Fjoh_3820: multi-sensor signal transduction histidine kinase [K11354; EC 2.7.13.3]
* Fjoh_3936: multi-sensor signal transduction histidine kinase [K11354; EC 2.7.13.3]
* Fjoh_0958: Cytochrome c551/c552-like protein [K08738]
* Fjoh_2537: cytochrome c oxidase, cbb3-type, subunit I [K15862; EC 7.1.1.9]
* Fjoh_2538: cytochrome c, class I [K00406]
* Fjoh_4879: cytochrome bd ubiquinol oxidase, subunit I [K00425; EC 7.1.1.7]
* Fjoh_4878: cytochrome d ubiquinol oxidase, subunit II [K00426; EC 7.1.1.7]
* Fjoh_1266: outer membrane efflux protein [K12340]
* Fjoh_1353: outer membrane efflux protein [K12340]
* Fjoh_1671: outer membrane efflux protein [K12340]
* Fjoh_2941: outer membrane efflux protein [K12340]
* Fjoh_4284: Outer membrane protein-like protein [K12340]
* Fjoh_4902: outer membrane efflux protein [K12340]
* wza (Fjoh_0361): Wza [K01991]
* Fjoh_0006: protein tyrosine phosphatase [K25307; EC 3.1.3.48]
* wzc (Fjoh_0360): Wzc [K16692; EC 2.7.10.3]
* Fjoh_1039: UDP-N-acetylglucosamine 2-epimerase [K01791; EC 5.1.3.14]
* Candidate pectin methylesterase (Fjoh_4096): Carbohydrate esterase family 8 [K01051; EC 3.1.1.11]
* Fjoh_4248: Candidate bifunctional pectin methylesterase/pectate lyase; Polysaccharide lyase family 10/Carbohydrate esterase family 8 [K01051; EC 3.1.1.11]
* Fjoh_0774: Candidate endoglucanase or xyloglucanase; Glycoside hydrolase family 5 [K01179; EC 3.2.1.4]
* Candidate endoglucanase (Fjoh_4946): Glycoside hydrolase family 5 [K01179; EC 3.2.1.4]
* Fjoh_0147: ECF subfamily RNA polymerase sigma-24 subunit [K23514]
* Fjoh_1215: ECF subfamily RNA polymerase sigma-24 subunit [K23514]
* Fjoh_2006: ECF subfamily RNA polymerase sigma-24 subunit [K23514]
* Fjoh_3253: ECF subfamily RNA polymerase sigma-24 subunit [K23514]
* Fjoh_3335: ECF subfamily RNA polymerase sigma-24 subunit [K23514]
* Fjoh_3804: ECF subfamily RNA polymerase sigma-24 subunit [K23514]
* Fjoh_3859: ECF subfamily RNA polymerase sigma-24 subunit [K23514]
* Fjoh_4171: ECF subfamily RNA polymerase sigma-24 subunit [K23514]
* Fjoh_4791: ECF subfamily RNA polymerase sigma-24 subunit [K23514]
* Fjoh_4790: anti-FecI sigma factor, FecR [K07165]
